Lipoprotein biosynthesis (signal peptide cleavage) in Hyalangium minutum

Class: Protein modification. Proteins placed by automatic annotation (unreviewed entries).

Other members. Genes: lspA (DB31_7380, A0A085WKD0), lspA (DB31_7381, A0A085WKD1), lspA (DB31_5758, A0A085WSQ3)
